Amino acid metabolism > aspartate group amino acid biosynthesis > aspartate-derived amino acids > lysine biosynthesis > LL-diaminopimelate aminotransferase *(DapAT)
Solanum tuberosum, MapMan bin assignment (Mercator4 v7, UniTato)

Identifier: 4.2.2.3.3
Parent bin: Amino acid metabolism > aspartate group amino acid biosynthesis > aspartate-derived amino acids > lysine biosynthesis

Genes assigned to this bin (1):
- Soltu.DM.06G028630
